DNA IR-double strand breaks and cellular response via ATM (part 2 of 3)
Mus musculus pathway, WikiPathways WP3959
This pathway was inferred from Homo sapiens pathway WP3959.gpml (WP3959_r141129) with a 94.0% conversion rate.
Classified as: disease of cellular proliferation; altered double-strand DNA repair pathway; altered programmed cell death pathway; pathway pertinent to DNA replication and repair, cell cycle, maintenance of genomic integrity, RNA and protein biosynthesis

- Cotta-Ramusino C et al. (2011) A DNA damage response screen identifies RHINO, a 9-1-1 and TopBP1 interacting protein required for ATR signaling. Science. PMID 21659603
- Zhang J. (2013) The role of BRCA1 in homologous recombination repair in response to replication stress: significance in tumorigenesis and cancer therapy. Cell Biosci. PMID 23388117
- Li X et al. (2010) SUMOylation of the transcriptional co-repressor KAP1 is regulated by the serine and threonine phosphatase PP1. Sci Signal. PMID 20424263
- Muris DF et al. (1994) Cloning of human and mouse genes homologous to RAD52, a yeast gene involved in DNA repair and recombination. Mutat Res. PMID 7526206
- Kitagawa M et al. (1995) Phosphorylation of E2F-1 by cyclin A-cdk2. Oncogene. PMID 7838523
- Graves PR et al. (2000) The Chk1 protein kinase and the Cdc25C regulatory pathways are targets of the anticancer agent UCN-01. J Biol Chem. PMID 10681541
- Goldberg M et al. (2003) MDC1 is required for the intra-S-phase DNA damage checkpoint. Nature. PMID 12607003
- Poyurovsky MV et al. (2010) The C terminus of p53 binds the N-terminal domain of MDM2. Nat Struct Mol Biol. PMID 20639885
- Ryu MJ et al. (2006) Direct interaction between cohesin complex and DNA replication machinery. Biochem Biophys Res Commun. PMID 16438930
- Bekker-Jensen S et al. (2005) Dynamic assembly and sustained retention of 53BP1 at the sites of DNA damage are controlled by Mdc1/NFBD1. J Cell Biol. PMID 16009723
- Lou Z et al. (2004) MDC1 regulates DNA-PK autophosphorylation in response to DNA damage. J Biol Chem. PMID 15377652
- Lu PY et al. (2009) NuA4 and SWR1-C: two chromatin-modifying complexes with overlapping functions and components. Biochem Cell Biol. PMID 19898529
- Wang C et al. (2007) Regulation of E2F1 function by the nuclear corepressor KAP1. J Biol Chem. PMID 17704056
- Myers JS et al. (2006) Rapid activation of ATR by ionizing radiation requires ATM and Mre11. J Biol Chem. PMID 16431910
- Zakut-Houri R et al. (1985) Human p53 cellular tumor antigen: cDNA sequence and expression in COS cells. EMBO J. PMID 4006916
- Rotman G et al. (1997) Ataxia-telangiectasia: is ATM a sensor of oxidative damage and stress? Bioessays. PMID 9363685
- Yang XH et al. (2006) Checkpoint and coordinated cellular responses to DNA damage. Results Probl Cell Differ. PMID 16903208
- Matallanas D et al. (2007) RASSF1A elicits apoptosis through an MST2 pathway directing proapoptotic transcription by the p73 tumor suppressor protein. Mol Cell. PMID 17889669
- Wei MC et al. (2000) tBID, a membrane-targeted death ligand, oligomerizes BAK to release cytochrome c. Genes Dev. PMID 10950869
- Post SM et al. (2003) The human checkpoint Rad protein Rad17 is chromatin-associated throughout the cell cycle, localizes to DNA replication sites, and interacts with DNA polymerase epsilon. Nucleic Acids Res. PMID 14500819
- Stucki M et al. (2006) gammaH2AX and MDC1: anchoring the DNA-damage-response machinery to broken chromosomes. DNA Repair (Amst). PMID 16531125
- Shaul Y et al. (2005) Role of c-Abl in the DNA damage stress response. Cell Res. PMID 15686624
- Singleton MR et al. (2002) Structure of the single-strand annealing domain of human RAD52 protein. Proc Natl Acad Sci U S A. PMID 12370410
- Chini CC et al. (2003) Human claspin is required for replication checkpoint control. J Biol Chem. PMID 12766152
- Haince JF et al. (2007) Ataxia telangiectasia mutated (ATM) signaling network is modulated by a novel poly(ADP-ribose)-dependent pathway in the early response to DNA-damaging agents. J Biol Chem. PMID 17428792
- Nechushtan A et al. (1999) Conformation of the Bax C-terminus regulates subcellular location and cell death. EMBO J. PMID 10228148
- Franks TM et al. (2010) Upf1 ATPase-dependent mRNP disassembly is required for completion of nonsense- mediated mRNA decay. Cell. PMID 21145460
- Bhoumik A et al. (2007) ATF2 on the double - activating transcription factor and DNA damage response protein. Pigment Cell Res. PMID 17935492
- Harvey JS (1999) Requirement of ATM-dependent phosphorylation of brca1 in the DNA damage response to double-strand breaks. Science. PMID 1055055
- Gatei M et al. (2001) Ataxia telangiectasia mutated (ATM) kinase and ATM and Rad3 related kinase mediate phosphorylation of Brca1 at distinct and overlapping sites. In vivo assessment using phospho-specific antibodies. J Biol Chem. PMID 11278964
- Luo H et al. (2008) Regulation of intra-S phase checkpoint by ionizing radiation (IR)-dependent and IR-independent phosphorylation of SMC3. J Biol Chem. PMID 18442975
- Sabatel H et al. (2011) Importance of PIKKs in NF-κB activation by genotoxic stress. Biochem Pharmacol. PMID 21872579
- Adams JM (2003) Ways of dying: multiple pathways to apoptosis. Genes Dev. PMID 14561771
- Medema RH et al. (2012) Checkpoint control and cancer. Oncogene. PMID 21963855
- Huang X et al. (2005) DNA damage-induced mitotic catastrophe is mediated by the Chk1-dependent mitotic exit DNA damage checkpoint. Proc Natl Acad Sci U S A. PMID 15650047
- Taniguchi T et al. (2002) S-phase-specific interaction of the Fanconi anemia protein, FANCD2, with BRCA1 and RAD51. Blood. PMID 12239151
- Castro E et al. (2012) The role of BRCA1 and BRCA2 in prostate cancer. Asian J Androl. PMID 22522501
- Bartek J et al. (2003) Chk1 and Chk2 kinases in checkpoint control and cancer. Cancer Cell. PMID 12781359
- Ayrault O et al. (2004) Human Arf tumor suppressor specifically interacts with chromatin containing the promoter of rRNA genes. Oncogene. PMID 15361825
- Hadian K et al. (2011) Signals from the nucleus: activation of NF-kappaB by cytosolic ATM in the DNA damage response. Sci Signal. PMID 21245467
- Poinsignon C et al. (2004) Phosphorylation of Artemis following irradiation-induced DNA damage. Eur J Immunol. PMID 15468306
- Yoshikawa H et al. (1999) Mutational analysis of p73 and p53 in human cancer cell lines. Oncogene. PMID 10362363
- Esposti MD (2002) The roles of Bid. Apoptosis. PMID 12207176
- Kass EM et al. (2007) Stability of checkpoint kinase 2 is regulated via phosphorylation at serine 456. J Biol Chem. PMID 17715138
- Thacker J et al. (1990) DNA-break repair, radioresistance of DNA synthesis, and camptothecin sensitivity in the radiation-sensitive irs mutants: comparisons to ataxia-telangiectasia cells. Mutat Res. PMID 2308592
- Jackson AP et al. (2002) Identification of microcephalin, a protein implicated in determining the size of the human brain. Am J Hum Genet. PMID 12046007
- Clerici M et al. (2009) Unusual bipartite mode of interaction between the nonsense-mediated decay factors, UPF1 and UPF2. EMBO J. PMID 19556969
- Ma Z et al. (2013) Knocking down SMC1A inhibits growth and leads to G2/M arrest in human glioma cells. Int J Clin Exp Pathol. PMID 23638217
- de Jager M et al. (2001) Human Rad50/Mre11 is a flexible complex that can tether DNA ends. Mol Cell. PMID 11741547
- Restle A et al. (2005) Differences in the association of p53 phosphorylated on serine 15 and key enzymes of homologous recombination. Oncogene. PMID 15806145
- Sage JM et al. (2010) Discovery of a novel function for human Rad51: maintenance of the mitochondrial genome. J Biol Chem. PMID 20413593
- Sherr CJ (2006) Divorcing ARF and p53: an unsettled case. Nat Rev Cancer. PMID 16915296
- Nourani A et al. (2001) Role of an ING1 growth regulator in transcriptional activation and targeted histone acetylation by the NuA4 complex. Mol Cell Biol. PMID 11604499
- Cardone MH et al. (1998) Regulation of cell death protease caspase-9 by phosphorylation. Science. PMID 9812896
- Wang X et al. (2006) Phosphorylation of HSF1 by MAPK-activated protein kinase 2 on serine 121, inhibits transcriptional activity and promotes HSP90 binding. J Biol Chem. PMID 16278218
- Kharbanda S et al. . PMID 9109492
- Smits VA et al. (2006) Rapid PIKK-dependent release of Chk1 from chromatin promotes the DNA-damage checkpoint response. Curr Biol. PMID 16360315
- Guo C et al. (2011) The tumor suppressor RASSF1A prevents dephosphorylation of the mammalian STE20-like kinases MST1 and MST2. J Biol Chem. PMID 21199877
- Li Y et al. (2009) HSSB1 and hSSB2 form similar multiprotein complexes that participate in DNA damage response. J Biol Chem. PMID 19605351
- Ward IM et al. (2003) Accumulation of checkpoint protein 53BP1 at DNA breaks involves its binding to phosphorylated histone H2AX. J Biol Chem. PMID 12697768
- Ohashi A et al. (2005) Fanconi anemia complementation group D2 (FANCD2) functions independently of BRCA2- and RAD51-associated homologous recombination in response to DNA damage. J Biol Chem. PMID 15671039
- Mu JJ et al. (2007) A proteomic analysis of ataxia telangiectasia-mutated (ATM)/ATM-Rad3-related (ATR) substrates identifies the ubiquitin-proteasome system as a regulator for DNA damage checkpoints. J Biol Chem. PMID 17478428
- Bhoumik A et al. (2005) ATM-dependent phosphorylation of ATF2 is required for the DNA damage response. Mol Cell. PMID 15916964
- Baynton K et al. (2003) WRN interacts physically and functionally with the recombination mediator protein RAD52. J Biol Chem. PMID 12750383
- Liu Q et al. (2000) Chk1 is an essential kinase that is regulated by Atr and required for the G(2)/M DNA damage checkpoint. Genes Dev. PMID 10859164
- Richard DJ et al. (2008) Single-stranded DNA-binding protein hSSB1 is critical for genomic stability. Nature. PMID 18449195
- Oltvai ZN et al. (1993) Bcl-2 heterodimerizes in vivo with a conserved homolog, Bax, that accelerates programmed cell death. Cell. PMID 8358790
- Stucki M et al. (2005) MDC1 directly binds phosphorylated histone H2AX to regulate cellular responses to DNA double-strand breaks. Cell. PMID 16377563
- Liang H et al. (2004) Genomic organisation of the human MDM2 oncogene and relationship to its alternatively spliced mRNAs. Gene. PMID 15315825
- Legube G et al. (2004) Role of the histone acetyl transferase Tip60 in the p53 pathway. J Biol Chem. PMID 15310756
- Du Y et al. (2009) Streamline proteomic approach for characterizing protein-protein interaction network in a RAD52 protein complex. J Proteome Res. PMID 19338310
- Kagawa W et al. (2002) Crystal structure of the homologous-pairing domain from the human Rad52 recombinase in the undecameric form. Mol Cell. PMID 12191481
- North P et al. (1990) The rejoining of double-strand breaks in DNA by human cell extracts. Nucleic Acids Res. PMID 2243768
- Yang SZ et al. (2008) MCPH1/BRIT1 cooperates with E2F1 in the activation of checkpoint, DNA repair and apoptosis. EMBO Rep. PMID 18660752
- Xiao Z et al. (2003) Chk1 mediates S and G2 arrests through Cdc25A degradation in response to DNA-damaging agents. J Biol Chem. PMID 12676925
- Chen G et al. (1996) The product of the ATM gene is a 370-kDa nuclear phosphoprotein. J Biol Chem. PMID 8969240
- Andreassen PR et al. (2004) ATR couples FANCD2 monoubiquitination to the DNA-damage response. Genes Dev. PMID 15314022
- Poltoratsky VP et al. (1995) Human DNA-activated protein kinase (DNA-PK) is homologous to phosphatidylinositol kinases. J Immunol. PMID 7594449
- Zhou Y et al. (2013) DNA-dependent protein kinase regulates DNA end resection in concert with Mre11-Rad50-Nbs1 (MRN) and ataxia telangiectasia-mutated (ATM). J Biol Chem. PMID 24220101
- Chittenden T et al. (1995) Induction of apoptosis by the Bcl-2 homologue Bak. Nature. PMID 7715730
- Mochan TA et al. (2003) 53BP1 and NFBD1/MDC1-Nbs1 function in parallel interacting pathways activating ataxia-telangiectasia mutated (ATM) in response to DNA damage. Cancer Res. PMID 14695167
- Li M et al. (2013) Function of BRCA1 in the DNA damage response is mediated by ADP-ribosylation. Cancer Cell. PMID 23680151
- Pichierri P et al. (2004) The DNA crosslink-induced S-phase checkpoint depends on ATR-CHK1 and ATR-NBS1-FANCD2 pathways. EMBO J. PMID 14988723
- Weber JD et al. (2000) Cooperative signals governing ARF-mdm2 interaction and nucleolar localization of the complex. Mol Cell Biol. PMID 10713175
- Zhao L et al. (2003) Cyclin G1 has growth inhibitory activity linked to the ARF-Mdm2-p53 and pRb tumor suppressor pathways. Mol Cancer Res. PMID 12556559
- Brown KD et al. (1997) The ataxia-telangiectasia gene product, a constitutively expressed nuclear protein that is not up-regulated following genome damage. Proc Natl Acad Sci USA. PMID 9050866
- Pan G et al. (1998) Caspase-9, Bcl-XL, and Apaf-1 form a ternary complex. J Biol Chem. PMID 9488720
- Fang S et al. (2000) Mdm2 is a RING finger-dependent ubiquitin protein ligase for itself and p53. J Biol Chem. PMID 10722742
- Sun Y et al. (2006) Nuclear exclusion of separase prevents cohesin cleavage in interphase cells. Cell Cycle. PMID 17102637
- Kampinga HH et al. (2005) DNA double strand breaks do not play a role in heat-induced cell killing. Cancer Res. PMID 16288057
- Genschel J et al. (2002) Human exonuclease I is required for 5' and 3' mismatch repair. J Biol Chem. PMID 11809771
- Chen MS et al. (2003) Chk1 kinase negatively regulates mitotic function of Cdc25A phosphatase through 14-3-3 binding. Mol Cell Biol. PMID 14559997
- Yuan S et al. (2013) Changes in Apaf-1 conformation that drive apoptosome assembly. Biochemistry. PMID 23521171
- Shiloh Y (2003) ATM and related protein kinases: safeguarding genome integrity. Nat Rev Cancer. PMID 12612651
- Ho GP et al. (2006) Phosphorylation of FANCD2 on two novel sites is required for mitomycin C resistance. Mol Cell Biol. PMID 16943440
- Garcia-Cruz R et al. (2010) Dynamics of cohesin proteins REC8, STAG3, SMC1 beta and SMC3 are consistent with a role in sister chromatid cohesion during meiosis in human oocytes. Hum Reprod. PMID 20634189
- Sun Y et al. (2007) DNA damage-induced acetylation of lysine 3016 of ATM activates ATM kinase activity. Mol Cell Biol. PMID 17923702
- Tomimatsu N et al. (2009) Distinct roles of ATR and DNA-PKcs in triggering DNA damage responses in ATM-deficient cells. EMBO Rep. PMID 19444312
- Harris N et al. (1986) Molecular basis for heterogeneity of the human p53 protein. Mol Cell Biol. PMID 3025664
- Bouligand J et al. (2010) Familial glucocorticoid receptor haploinsufficiency by non-sense mediated mRNA decay, adrenal hyperplasia and apparent mineralocorticoid excess. PLoS One. PMID 21042587
- Yang J et al. (2003) ATM, ATR and DNA-PK: initiators of the cellular genotoxic stress responses. Carcinogenesis. PMID 12919958
- Wang SC et al. (2006) Tyrosine phosphorylation controls PCNA function through protein stability. Nat Cell Biol. PMID 17115032
- Trimborn M et al. (2004) Mutations in microcephalin cause aberrant regulation of chromosome condensation. Am J Hum Genet. PMID 15199523
- Ellis NA et al. (1995) The Bloom's syndrome gene product is homologous to RecQ helicases. Cell. PMID 7585968
- Yang X et al. (2004) LATS1 tumour suppressor affects cytokinesis by inhibiting LIMK1. Nat Cell Biol. PMID 15220930
- Schuler M et al. (2001) Mechanisms of p53-dependent apoptosis. Biochem Soc Trans. PMID 11709054
- Takahashi M et al. (1998) Proteolytic activation of PKN by caspase-3 or related protease during apoptosis. Proc Natl Acad Sci U S A. PMID 9751706
- Cory S et al. (2003) The Bcl-2 family: roles in cell survival and oncogenesis. Oncogene. PMID 14634621
- Foray N et al. (2003) A subset of ATM- and ATR-dependent phosphorylation events requires the BRCA1 protein. EMBO J. PMID 12773400
- Lee JH et al. (2007) Stabilization and activation of p53 induced by Cdk5 contributes to neuronal cell death. J Cell Sci. PMID 17591690
- Zou H et al. (1997) Apaf-1, a human protein homologous to C. elegans CED-4, participates in cytochrome c-dependent activation of caspase-3. Cell. PMID 9267021
- Dantzer F et al. (1998) Functional association of poly(ADP-ribose) polymerase with DNA polymerase alpha-primase complex: a link between DNA strand break detection and DNA replication. Nucleic Acids Res. PMID 9518481
- Krum SA et al. (2010) BRCA1 Forms a Functional Complex with γ-H2AX as a Late Response to Genotoxic Stress. J Nucleic Acids. PMID 20936109
- Hao Y et al. (2008) Tumor suppressor LATS1 is a negative regulator of oncogene YAP. J Biol Chem. PMID 18158288
- Vignard J et al. . PMID 23849169
- Allard S et al. (1999) NuA4, an essential transcription adaptor/histone H4 acetyltransferase complex containing Esa1p and the ATM-related cofactor Tra1p. EMBO J. PMID 10487762
- Srivastava N et al. (2009) Role of H2AX in DNA damage response and human cancers. Mutat Res. PMID 18804552
- Liu VF et al. (1995) Cell cycle checkpoints and repair of ionizing radiation damage. Stem Cells. PMID 7488937
- Gross A (2006) BID as a double agent in cell life and death. Cell Cycle. PMID 16582605
- Genschel J et al. (2003) Mechanism of 5'-directed excision in human mismatch repair. Mol Cell. PMID 14636568
- Jackson P et al. (1994) Transcriptional regulation of the PCNA promoter by p53. Biochem Biophys Res Commun. PMID 7915517
- Turowski P et al. (2003) Functional cdc25C dual-specificity phosphatase is required for S-phase entry in human cells. Mol Biol Cell. PMID 12857880
- Yan Q et al. (2013) BAL1 and its partner E3 ligase, BBAP, link Poly(ADP-ribose) activation, ubiquitylation, and double-strand DNA repair independent of ATM, MDC1, and RNF8. Mol Cell Biol. PMID 23230272
- Floquet C et al. (2011) Rescue of non-sense mutated p53 tumor suppressor gene by aminoglycosides. Nucleic Acids Res. PMID 21149266
- Wang H et al. (2009) Human RIF1 encodes an anti-apoptotic factor required for DNA repair. Carcinogenesis. PMID 19483192
- Wechsler T et al. (2004) DNA-PKcs function regulated specifically by protein phosphatase 5. Proc Natl Acad Sci USA. PMID 14734805
- Ahel I et al. (2008) Poly(ADP-ribose)-binding zinc finger motifs in DNA repair/checkpoint proteins. Nature. PMID 18172500
- Mailand N et al. (2007) RNF8 ubiquitylates histones at DNA double-strand breaks and promotes assembly of repair proteins. Cell. PMID 18001824
- Lee Bi BI et al. (2002) Molecular interactions of human Exo1 with DNA. Nucleic Acid Res. PMID 11842105
- Nicholson DW et al. (1995) Identification and inhibition of the ICE/CED-3 protease necessary for mammalian apoptosis. Nature. PMID 7596430
- Baksh S et al. (2005) The tumor suppressor RASSF1A and MAP-1 link death receptor signaling to Bax conformational change and cell death. Mol Cell. PMID 15949439
- Wu X et al. (1994) p53 and E2F-1 cooperate to mediate apoptosis. Proc Natl Acad Sci USA. PMID 8170954
- Rasio D et al. (1995) Genomic organization of the ATM locus involved in ataxia-telangiectasia. Cancer Res. PMID 8521392
- Müller B et al. (2007) DNA-activated protein kinase functions in a newly observed S phase checkpoint that links histone mRNA abundance with DNA replication. J Cell Biol. PMID 18158334
- Doil C et al. (2009) RNF168 binds and amplifies ubiquitin conjugates on damaged chromosomes to allow accumulation of repair proteins. Cell. PMID 19203579
- Tewari M et al. (1995) Yama/CPP32 beta, a mammalian homolog of CED-3, is a CrmA-inhibitable protease that cleaves the death substrate poly(ADP-ribose) polymerase. Cell. PMID 7774019
- Kito K et al. (1999) Identification of novel isoforms of human RAD52. Biochim Biophys Acta. PMID 10673031
- Lee MS et al. (2005) Structure of the BRCT repeat domain of MDC1 and its specificity for the free COOH-terminal end of the gamma-H2AX histone tail. J Biol Chem. PMID 16049003
- Wang B et al. (2002) 53BP1, a mediator of the DNA damage checkpoint. Science. PMID 12364621
- Li P et al. (1997) Cytochrome c and dATP-dependent formation of Apaf-1/caspase-9 complex initiates an apoptotic protease cascade. Cell. PMID 9390557
- Bauerschmidt C et al. (2011) Cohesin phosphorylation and mobility of SMC1 at ionizing radiation-induced DNA double-strand breaks in human cells. Exp Cell Res. PMID 21056556
- Langland G et al. (2002) The BLM helicase is necessary for normal DNA double-strand break repair. Cancer Res. PMID 12019152
- Garcia-Higuera I et al. (2001) Interaction of the Fanconi anemia proteins and BRCA1 in a common pathway. Mol Cell. PMID 11239454
- Ward JF (1991) DNA damage and repair. Basic Life Sci. PMID 1811480
- Stewart GS et al. (2003) MDC1 is a mediator of the mammalian DNA damage checkpoint. Nature. PMID 12607005
- Nielsen FC et al. (2004) Characterization of human exonuclease 1 in complex with mismatch repair proteins, subcellular localization and association with PCNA. Oncogene. PMID 14676842
- Lalioti V et al. (2010) Cdk5, the multifunctional surveyor. Cell Cycle. PMID 20061803
- Sedukhina A et al. (2012) [BRCA1 and DNA damage response]. Seikagaku. PMID 22991823
- Affar EB et al. (2001) Caspase-3-mediated processing of poly(ADP-ribose) glycohydrolase during apoptosis. J Biol Chem. PMID 11053413
- Ruiz de Almodóvar JM et al. (1994) Dose-rate effect for DNA damage induced by ionizing radiation in human tumor cells. Radiat Res. PMID 8146338
- Wilson DM 3rd et al. (1998) Hex1: a new human Rad2 nuclease family member with homology to yeast exonuclease 1. Nucleic Acid Res. PMID 9685493
- Morgan MA et al. (2015) Molecular Pathways: Overcoming Radiation Resistance by Targeting DNA Damage Response Pathways. Clin Cancer Res. PMID 26133775
- Aguilar-Quesada R et al. (2007) Interaction between ATM and PARP-1 in response to DNA damage and sensitization of ATM deficient cells through PARP inhibition. BMC Mol Biol. PMID 17459151
- Cao Z et al. (1996) TRAF6 is a signal transducer for interleukin-1. Nature. PMID 8837778
- Mittl PR et al. (1997) Structure of recombinant human CPP32 in complex with the tetrapeptide acetyl-Asp-Val-Ala-Asp fluoromethyl ketone. J Biol Chem. PMID 9045680
- Wright RH et al. (2016) ADP-ribose-derived nuclear ATP synthesis by NUDIX5 is required for chromatin remodeling. Science. PMID 27257257
- Kumagai A et al. (2000) Claspin, a novel protein required for the activation of Chk1 during a DNA replication checkpoint response in Xenopus egg extracts. Mol Cell. PMID 11090622
- Banin S et al. (1998) nhanced phosphorylation of p53 by ATM in response to DNA damage. Science. PMID 9733514
- Pannicke U et al. (2004) Functional and biochemical dissection of the structure-specific nuclease ARTEMIS. EMBO J. PMID 15071507
- Yavuzer U et al. (1998) DNA end-independent activation of DNA-PK mediated via association with the DNA-binding protein C1D. Genes Dev. PMID 9679063
- Dickey JS et al. (2009) H2AX: functional roles and potential applications. Chromosoma. PMID 19707781
- Nakanishi K et al. (2005) Human Fanconi anemia monoubiquitination pathway promotes homologous DNA repair. Proc Natl Acad Sci U S A. PMID 15650050
- Suzuki H et al. (2005) The ARF tumor suppressor inhibits BCL6-mediated transcriptional repression. Biochem Biophys Res Commun. PMID 15567177
- Renshaw SA et al. (2004) Three novel Bid proteins generated by alternative splicing of the human Bid gene. J Biol Chem. PMID 14583606
- Iida S et al. (2004) Tumor suppressor WARTS ensures genomic integrity by regulating both mitotic progression and G1 tetraploidy checkpoint function. Oncogene. PMID 15122335
- Seelan RS et al. (2002) The human p73 promoter: characterization and identification of functional E2F binding sites. Neoplasia. PMID 11988839
- Branzei D et al. (2008) Regulation of DNA repair throughout the cell cycle. Nat Rev Mol Cell Biol. PMID 18285803
- O'Neill T et al. (2002) Determination of substrate motifs for human Chk1 and hCds1/Chk2 by the oriented peptide library approach. J Biol Chem. PMID 11821419
- Cooper WN et al. (2009) RASSF2 associates with and stabilizes the proapoptotic kinase MST2. Oncogene. PMID 19525978
- Tompkins VS et al. (2007) A novel nuclear interactor of ARF and MDM2 (NIAM) that maintains chromosomal stability. J Biol Chem. PMID 17110379
- Hammarsten O et al. (1998) DNA-dependent protein kinase: DNA binding and activation in the absence of Ku. Proc Natl Acad Sci USA. PMID 9435225
- Shivakumar L et al. (2002) The RASSF1A tumor suppressor blocks cell cycle progression and inhibits cyclin D1 accumulation. Mol Cell Biol. PMID 12024041
- Price A (1993) The repair of ionising radiation-induced damage to DNA. Semin Cancer Biol. PMID 8513149
- Kamer I et al. (2005) Proapoptotic BID is an ATM effector in the DNA-damage response. Cell. PMID 16122426
- Zinkel SS et al. (2005) A role for proapoptotic BID in the DNA-damage response. Cell. PMID 16122425
- Eymin B et al. (2001) Human ARF binds E2F1 and inhibits its transcriptional activity. Oncogene. PMID 11314038
- de Lange T (2005) Shelterin: the protein complex that shapes and safeguards human telomeres. Genes Dev. PMID 16166375
- Malladi S et al. (2009) The Apaf-1*procaspase-9 apoptosome complex functions as a proteolytic-based molecular timer. EMBO J. PMID 19494828
- Jeffers LJ et al. (2008) Distinct BRCT domains in Mcph1/Brit1 mediate ionizing radiation-induced focus formation and centrosomal localization. Oncogene. PMID 17599047
- Honda R et al. (1997) Oncoprotein MDM2 is a ubiquitin ligase E3 for tumor suppressor p53. FEBS Lett. PMID 9450543
- Furukawa Y et al. (2002) Apaf-1 is a mediator of E2F-1-induced apoptosis. J. Biol. Chem.. PMID 12149244
- Van der Schans GP et al. (1983) DNA strand break and rejoining in cultured human fibroblasts exposed to fast neutrons or gamma rays. Int J Radiat Biol Relat Stud Phys Chem Med. PMID 6602790
- Friedman JR et al. (1996) KAP-1, a novel corepressor for the highly conserved KRAB repression domain. Genes Dev. PMID 8769649